[NiFe] hydrogenase maturation in Desulfurococcus mucosus DSM 2162

Class: Protein modification. Proteins placed by automatic annotation (unreviewed entries).

Member. Genes: Desmu_0819 (E8R9E7)
  C-terminal L-cysteinyl-[HypE protein] + carbamoyl phosphate + ATP + H2O = C-terminal S-carboxamide-L-cysteinyl-[HypE protein] + AMP + phosphate + diphosphate + H(+) [RHEA:55636]
